One subsystem of Path2Models BMID000000141739, a genome-scale metabolic model of Coprinopsis cinerea (strain Okayama-7 / 130 / ATCC MYA-4618 / FGSC 9003): 24 reactions and 14 genes.
The model assigns no subsystems; reactions are grouped by the KEGG pathway of their KEGG reaction, so a group may be only a fragment of its pathway. Arrows are two-way because the pipeline did not curate directions.

1. 5,10-Methylenetetrahydrofolate:dUMP C-methyltransferase, EC 2.1.1.45
   (6R)-5,10-methylenetetrahydrofolate + dUMP <-> dTMP + dihydrofolate(2-)  (intracellular)
   Genes: CC1G_01532
   KEGG R02101

2. 5,6,7,8-tetrahydrofolate:NAD+ oxidoreductase, EC 1.5.1.3
   H(+) + NADH(2-) + dihydrofolate(2-) <-> (6S)-5,6,7,8-tetrahydrofolate + NAD(+)  (intracellular)
   Genes: CC1G_12670
   KEGG R00936

3. 5,10-methylenetetrahydrofolate:NAD+ oxidoreductase, EC 1.5.1.15, 1.5.1.5
   (6R)-5,10-methylenetetrahydrofolate + NAD(+) <-> NADH(2-) + (6R)-5,10-methenyltetrahydrofolate  (intracellular)
   Genes: CC1G_01428 or CC1G_13910
   KEGG R01218

4. R04326, EC 2.1.2.2
   H2O + N(1)-(5-phospho-D-ribosyl)glycinamide(1-) + (6R)-5,10-methenyltetrahydrofolate <-> 2 H(+) + N(2)-formyl-N(1)-(5-phospho-D-ribosyl)glycinamide(2-) + (6S)-5,6,7,8-tetrahydrofolate  (intracellular)
   Genes: CC1G_04353
   KEGG R04326

5. 10-Formyltetrahydrofolate:5'-phosphoribosylglycinamide formyltransferase, EC 2.1.2.2
   H(+) + N(2)-formyl-N(1)-(5-phospho-D-ribosyl)glycinamide(2-) + (6S)-5,6,7,8-tetrahydrofolate <-> 10-formyltetrahydrofolate(2-) + N(1)-(5-phospho-D-ribosyl)glycinamide(1-)  (intracellular)
   Genes: CC1G_04353 or CC1G_08365 or CC1G_13910
   KEGG R04325

6. 10-Formyltetrahydrofolate:5'-phosphoribosyl-5-amino-4-imidazolecarboxamide formyltransferase, EC 2.1.2.3
   10-formyltetrahydrofolate(2-) + 5-amino-1-(5-phospho-D-ribosyl)imidazole-4-carboxamide(2-) <-> 5-formamido-1-(5-phospho-D-ribosyl)imidazole-4-carboxamide(2-) + (6S)-5,6,7,8-tetrahydrofolate  (intracellular)
   Genes: CC1G_08365 or CC1G_04353 or CC1G_13910
   KEGG R04560

7. 5,10-Methylenetetrahydrofolate:glycine hydroxymethyltransferase, EC 2.1.2.1
   (6R)-5,10-methylenetetrahydrofolate + H2O + glycine <-> L-serine + (6S)-5,6,7,8-tetrahydrofolate  (intracellular)
   Genes: CC1G_10328 or CC1G_04041
   KEGG R00945

8. S-aminomethyldihydrolipoylprotein:(6S)-tetrahydrofolate aminomethyltransferase (ammonia-forming), EC 2.1.2.10
   NH4(+) + dihydrolipoylprotein + (6R)-5,10-methylenetetrahydrofolate <-> (6S)-5,6,7,8-tetrahydrofolate + S(8)-aminomethyldihydrolipoylprotein  (intracellular)
   Genes: CC1G_04041 or CC1G_10328
   KEGG R04125

9. 5,6,7,8-tetrahydrofolate:NADP+ oxidoreductase, EC 1.5.1.3
   H(+) + dihydrofolate(2-) + NADPH <-> NADP(+) + (6S)-5,6,7,8-tetrahydrofolate  (intracellular)
   Genes: CC1G_12670
   KEGG R00939

10. dihydrofolate:NADP+ oxidoreductase, EC 1.5.1.3
   H(+) + NADPH + folate <-> dihydrofolate(2-) + NADP(+)  (intracellular)
   Genes: CC1G_12670
   KEGG R02236

11. dihydrofolate:NAD+ oxidoreductase, EC 1.5.1.3
   H(+) + NADH(2-) + folate <-> dihydrofolate(2-) + NAD(+)  (intracellular)
   Genes: CC1G_12670
   KEGG R02235

12. 5-methyltetrahydrofolate:NAD+ oxidoreductase, EC 1.5.1.20
   H(+) + NADH(2-) + (6R)-5,10-methylenetetrahydrofolate <-> 5-methyltetrahydrofolate(2-) + NAD(+)  (intracellular)
   Genes: CC1G_00920 or CC1G_01198
   KEGG R07168

13. 5-methyltetrahydrofolate:NADP+ oxidoreductase, EC 1.5.1.20, 1.7.99.5
   H(+) + (6R)-5,10-methylenetetrahydrofolate + NADPH <-> 5-methyltetrahydrofolate(2-) + NADP(+)  (intracellular)
   Genes: CC1G_00920 or CC1G_01198
   KEGG R01224

14. 5-Methyltetrahydrofolate:L-homocysteine S-methyltransferase, EC 2.1.1.13, 2.1.1.14
   L-methionine zwitterion + (6S)-5,6,7,8-tetrahydrofolate <-> homocysteine zwitterion + 5-methyltetrahydrofolate(2-)  (intracellular)
   Genes: CC1G_00401 or CC1G_09320
   KEGG R00946

15. 5-methyltetrahydrofolate:ferredoxin oxidoreductase, EC 1.5.7.1
   2 H(+) + 2 reduced ferredoxin + (6R)-5,10-methylenetetrahydrofolate <-> 2 oxidized ferredoxin + 5-methyltetrahydrofolate(2-)  (intracellular)
   Genes: CC1G_00920 or CC1G_01198
   KEGG R01217

16. 5,10-methylenetetrahydrofolate:NADP+ oxidoreductase, EC 1.5.1.5
   (6R)-5,10-methylenetetrahydrofolate + NADP(+) <-> (6R)-5,10-methenyltetrahydrofolate + NADPH  (intracellular)
   Genes: CC1G_13910 or CC1G_01428
   KEGG R01220

17. 5,10-Methenyltetrahydrofolate 5-hydrolase (decyclizing), EC 3.5.4.9, 6.3.4.3
   H2O + (6R)-5,10-methenyltetrahydrofolate <-> H(+) + 10-formyltetrahydrofolate(2-)  (intracellular)
   Genes: CC1G_13910
   KEGG R01655

18. 10-Formyltetrahydrofolate:L-methionyl-tRNA N-formyltransferase, EC 2.1.2.9
   (6S)-5,6,7,8-tetrahydrofolate + N-formylmethionyl-tRNA(fMet) <-> 10-formyltetrahydrofolate(2-) + Met-tRNA(Met)  (intracellular)
   Genes: CC1G_02439
   KEGG R03940

19. Formate:tetrahydrofolate ligase (ADP-forming), EC 3.5.4.9, 6.3.4.3
   ATP + formate + (6S)-5,6,7,8-tetrahydrofolate <-> 10-formyltetrahydrofolate(2-) + ADP + phosphate  (intracellular)
   Genes: CC1G_13910 or CC1G_04353 or CC1G_08365
   KEGG R00943

20. 5-Formyltetrahydrofolate cyclo-ligase (ADP-forming), EC 6.3.3.2
   H(+) + ATP + 5-Formyltetrahydrofolate <-> H(+) + (6R)-5,10-methenyltetrahydrofolate + ADP + phosphate  (intracellular)
   Genes: CC1G_02552
   KEGG R02301

21. S-Aminomethyldihydrolipoylprotein:(6S)-tetrahydrofolate aminomethyltransferase (ammonia-forming), EC 2.1.2.10
   H2O + (6R)-5,10-methenyltetrahydrofolate <-> H(+) + 5-Formyltetrahydrofolate  (intracellular)
   Genes: CC1G_04041
   KEGG R02300

22. 5,6,7,8-tetrahydrofolate:NADP+ oxidoreductase, EC 1.5.1.3
   2 H(+) + 2 NADPH + folate <-> 2 NADP(+) + (6S)-5,6,7,8-tetrahydrofolate  (intracellular)
   Genes: CC1G_12670
   KEGG R00940

23. 5,6,7,8-tetrahydrofolate:NAD+ oxidoreductase, EC 1.5.1.3
   2 H(+) + 2 NADH(2-) + folate <-> (6S)-5,6,7,8-tetrahydrofolate + 2 NAD(+)  (intracellular)
   Genes: CC1G_12670
   KEGG R00937

24. 5,10-Methylenetetrahydrofolate:D-alanine 2-hydroxymethyltransferase, EC 2.1.2.7
   D-alanine zwitterion + (6R)-5,10-methylenetetrahydrofolate + H2O <-> 2-methylserine zwitterion + (6S)-5,6,7,8-tetrahydrofolate  (intracellular)
   Genes: CC1G_04041 or CC1G_10328
   KEGG R01225

Genes: CC1G_04353, CC1G_08365, CC1G_13910, CC1G_01532, CC1G_10328, CC1G_04041, CC1G_01428, CC1G_12670, CC1G_00920, CC1G_01198, CC1G_02552, CC1G_02439, CC1G_00401, CC1G_09320

Subsystem: One carbon pool by folate